Oxidative phosphorylation in Mesobacillus persicus

Class: Energy metabolism. Proteins placed by automatic annotation (unreviewed entries).

Member: cytochrome-c oxidase (EC 7.1.1.9). Genes: SAMN05192533_11158 (A0A1H8FGX7)
  4 Fe(II)-[cytochrome c] + O2 + 8 H(+)(in) = 4 Fe(III)-[cytochrome c] + 2 H2O + 4 H(+)(out) [RHEA:11436]
Member: cytochrome-c oxidase (EC 7.1.1.9). Genes: SAMN05192533_101143 (A0A1H7VWN7)
  4 Fe(II)-[cytochrome c] + O2 + 8 H(+)(in) = 4 Fe(III)-[cytochrome c] + 2 H2O + 4 H(+)(out) [RHEA:11436]
  2 a quinol + O2 = 2 a quinone + 2 H2O [RHEA:55376]
